Organism: Hypsibius exemplaris. Proteins placed by automatic annotation (unreviewed entries).

Sub-pathway: nicotinate D-ribonucleotide from nicotinate
Step 1 of 1: nicotinate phosphoribosyltransferase (EC 6.3.4.21). Genes: BV898_01286 (A0A1W0XCE5)
  5-phospho-alpha-D-ribose 1-diphosphate + nicotinate + ATP + H2O = nicotinate beta-D-ribonucleotide + ADP + phosphate + diphosphate [RHEA:36163]

Sub-pathway: quinolinate from L-kynurenine
Step 1 of 3: kynurenine 3-monooxygenase (EC 1.14.13.9). Genes: KMO (BV898_10010, A0A1W0WL30)
  L-kynurenine + NADPH + O2 + H(+) = 3-hydroxy-L-kynurenine + NADP(+) + H2O [RHEA:20545]
Step 2 of 3: kynureninase (EC 3.7.1.3). Genes: KYNU (BV898_00856, A0A1W0XCD0)
  3-hydroxy-L-kynurenine + H2O = 3-hydroxyanthranilate + L-alanine + H(+) [RHEA:25143]
  L-kynurenine + H2O = anthranilate + L-alanine + H(+) [RHEA:16813]
Step 3 of 3: 3-hydroxyanthranilate 3,4-dioxygenase (EC 1.13.11.6). Genes: BV898_10230 (A0A1W0WKI4)
  3-hydroxyanthranilate + O2 = (2Z,4Z)-2-amino-3-carboxymuconate 6-semialdehyde [RHEA:17953]

Not placed at a step:
Member: uroporphyrinogen-III synthase (EC 4.2.1.75). Genes: BV898_08315 (A0A1W0WQR7)
  hydroxymethylbilane = uroporphyrinogen III + H2O [RHEA:18965]

Pathway: NAD(+) biosynthesis (cofactor biosynthesis) in Hypsibius exemplaris.
